NAD Metabolism in Dechloromonas denitrificans ATCC BAA 841
Subsystem of EMBL GEMs Dechloromonas denitrificans ATCC BAA 841, a genome-scale metabolic model of Dechloromonas denitrificans ATCC BAA 841. It holds 5 reactions and 2 genes.
The model file names no subsystems; reactions are grouped by the subsystem or pathway that their identifiers have in BiGG, VMH, KEGG or MetaCyc, so a group may be only a fragment of its pathway.

- ATP + Deamino-NAD+ + L-Glutamine + H2O -> AMP + L-Glutamate + H+ + NAD+ + Diphosphate in the cytosol. Nicotinate-mononucleotide adenylyltransferase (EC 6.3.5.1), encoded by WP_066883512.1.
- H2O + NMN -> Phosphate + N Ribosylnicotinamide C11H15N2O5 in the cytosol. Nicotinamide ribonucleotide phosphohydrolase (EC 3.1.3.5), encoded by WP_066882993.1.
- Phosphate + N Ribosylnicotinamide C11H15N2O5 <-> H+ + Nicotinamide + Alpha-D-Ribose 1-phosphate in the cytosol. Purine nucleoside phosphorylase (EC 2.4.2.1), no gene assigned.
- ATP + Nicotinate D-ribonucleoside -> ADP + H+ + Nicotinate D-ribonucleotide in the cytosol. Nicotinate D-ribonucleotide synthase (ATP) (EC 2.7.1.173), encoded by WP_066882993.1.
- H2O + Nicotinate D-ribonucleotide -> Phosphate + Nicotinate D-ribonucleoside in the cytosol. 5'-nucleotidase (EC 3.1.3.5), encoded by WP_066882993.1.